Pathway: Chloroalkane and chloroalkene degradation - Hymenobacter psoromatis
KEGG pathway hyp00625
Organism: Hymenobacter psoromatis (Prokaryotes > Bacteria > Bacteroidota > Hymenobacter)
Derived from the reference map by orthology, which does not show that the pathway is active here.
Class: Metabolism > Xenobiotics biodegradation and metabolism

## Reactions
- Chloroacetaldehyde => Chloroacetic acid. Chloroacetaldehyde + NAD+ + H2O <=> Chloroacetic acid + NADH + H+ (R05286, EC 1.2.1.3). Catalysed by aldehyde dehydrogenase (NAD+): A0257_13680.
- Chloroacetic acid => Glycolate. Chloroacetic acid + H2O <=> Glycolate + Hydrochloric acid (R05287, EC 3.8.1.2). Catalysed by 2-haloacid dehalogenase: A0257_09550.
- trans-3-Chloroallyl aldehyde => trans-3-Chloroacrylic acid. trans-3-Chloroallyl aldehyde + H2O <=> trans-3-Chloroacrylic acid + 2 H+ (R05237, EC 1.2.1.3). Catalysed by aldehyde dehydrogenase (NAD+): A0257_13680.
- cis-3-Chloroallyl aldehyde => cis-3-Chloroacrylic acid. cis-3-Chloroallyl aldehyde + H2O <=> cis-3-Chloroacrylic acid + 2 H+ (R05238, EC 1.2.1.3). Catalysed by aldehyde dehydrogenase (NAD+): A0257_13680.
